MapMan bin: Cellular respiration > tricarboxylic acid cycle > aconitase (ACO)
Species: Oryza sativa Japonica Group
Database: MapMan bin assignment (MapMan store resource 541)
Identifier: 2.3.2
Parent bin: Cellular respiration > tricarboxylic acid cycle

Genes assigned to this bin (3):
- LOC4340833 (putative aconitate hydratase, cytoplasmic)
- LOC9270306 (putative aconitate hydratase, cytoplasmic)
- LOC4331547 (putative aconitate hydratase, cytoplasmic)
